Lipid metabolism > lipid degradation > sphingolipid degradation > ceramidase activities > alkaline ceramidase (ACER)
Chenopodium quinoa, MapMan bin assignment (PLAZA 5.0)

Identifier: 5.7.5.2.2
Parent bin: Lipid metabolism > lipid degradation > sphingolipid degradation > ceramidase activities

Genes assigned to this bin (6):
- LOC110711634 (alkaline ceramidase-like)
- AUR62012782
- LOC110714783 (alkaline ceramidase-like)
- AUR62021871
- AUR62012784
- LOC110731264 (alkaline ceramidase-like)
